MapMan bin: Cell cycle organisation > mitosis and meiosis > meiotic recombination > meiotic crossover > class I interference-sensitive crossover pathway > accessory protein (BVF1)
Species: Amborella trichopoda
Database: MapMan bin assignment (PLAZA 5.0)
Identifier: 13.3.5.5.1.9
Parent bin: Cell cycle organisation > mitosis and meiosis > meiotic recombination > meiotic crossover > class I interference-sensitive crossover pathway

Genes assigned to this bin (1):
- ATR0626G078
